Regulon: Scf00603.g19983 targets
Species: Utricularia gibba
Database: PlantRegMap
Method: promoter scan with the factor's binding motif, no further support

Genes with the motif in their promoter (768):
Scf00108.g8866, Scf00023.g3135, Scf00378.g16589, Scf00066.g6543, Scf00241.g13560, Scf00254.g13885, Scf00127.g9757, Scf00267.g14211, Scf00186.g11867, Scf00762.g21523, Scf00251.g13814, Scf00006.g1130, Scf00910.g22658, Scf00023.g3103, Scf00142.g10356, Scf00268.g14234, Scf00006.g1154, Scf00415.g17278, Scf00069.g6729, Scf00123.g9573, Scf01902.g25475, Scf00234.g13410, Scf00097.g8306, Scf00080.g7321, Scf00280.g14535,
Scf00248.g13721, Scf00944.g22861, Scf00017.g2426, Scf00046.g5197, Scf00260.g14020, Scf00641.g20359, Scf00023.g3112, Scf00393.g16867, Scf00693.g20862, Scf00629.g20243, Scf01067.g23562, Scf00131.g9941, Scf00283.g14620, Scf01809.g25372, Scf00155.g10835, Scf00082.g7455, Scf00329.g15583, Scf00100.g8467, Scf00234.g13394, Scf00197.g12247, Scf00535.g19139, Scf00002.g426, Scf00014.g2088, Scf00012.g1842, Scf00227.g13175,
Scf00439.g17710, Scf00211.g12704, Scf00994.g23164, Scf00376.g16541, Scf00059.g6136, Scf00398.g16971, Scf00520.g18968, Scf01037.g23398, Scf00030.g3762, Scf00410.g17189, Scf00199.g12310, Scf00442.g17746, Scf00123.g9579, Scf00264.g14123, Scf00131.g9930, Scf00008.g1468, Scf00504.g18718, Scf00443.g17761, Scf00568.g19552, Scf00736.g21289, Scf00333.g15673, Scf00055.g5842, Scf00057.g5996, Scf00400.g17025, Scf00049.g5412,
Scf01084.g23640, Scf00005.g951, Scf00251.g13807, Scf00236.g13444, Scf00160.g11034, Scf00512.g18849, Scf00363.g16319, Scf00013.g1971, Scf00105.g8687, Scf00340.g15815, Scf00063.g6391, Scf00302.g15045, Scf01001.g23195, Scf00766.g21557, Scf00175.g11541, Scf00175.g11542, Scf00134.g10061, Scf00050.g5446, Scf00023.g3151, Scf00300.g15001, Scf00039.g4615, Scf00061.g6268, Scf00187.g11906, Scf00023.g3150, Scf00262.g14084,
Scf00867.g22362, Scf00063.g6388, Scf00022.g3034, Scf00069.g6732, Scf00033.g4048, Scf04712.g26544, Scf00225.g13109, Scf00012.g1937, Scf00003.g707, Scf00302.g15044, Scf00296.g14915, Scf00027.g3505, Scf00020.g2768, Scf00006.g1182, Scf00035.g4216, Scf00030.g3764, Scf00061.g6282, Scf00673.g20698, Scf00079.g7298, Scf00001.g44, Scf00100.g8429, Scf01511.g24973, Scf01228.g24235, Scf00138.g10197, Scf00261.g14048,
Scf00609.g20055, Scf00477.g18301, Scf00074.g6979, Scf00848.g22230, Scf00321.g15413, Scf00007.g1319, Scf00112.g9073, Scf00019.g2717, Scf00763.g21533, Scf00197.g12246, Scf00501.g18689, Scf00315.g15321, Scf00520.g18960, Scf00446.g17831, Scf00727.g21198, Scf00260.g14041, Scf00680.g20744, Scf00293.g14820, Scf00062.g6333, Scf00046.g5189, Scf00117.g9304, Scf01420.g24770, Scf00066.g6592, Scf00345.g15918, Scf00193.g12091,
Scf02322.g25782, Scf00453.g17934, Scf00025.g3267, Scf00315.g15319, ctg20474.g27394, Scf00195.g12156, Scf00146.g10481, Scf00031.g3852, Scf00200.g12352, Scf01150.g23950, Scf00036.g4321, Scf00010.g1701, Scf00227.g13182, Scf00016.g2360, Scf01160.g23998, Scf00021.g2904, Scf00329.g15586, Scf00095.g8205, Scf00074.g7001, Scf00131.g9957, Scf00056.g5901, Scf00486.g18468, Scf01475.g24895, ctg33497.g27889, Scf00085.g7663,
Scf00029.g3693, Scf00318.g15371, Scf00227.g13187, Scf00609.g20053, Scf00488.g18497, Scf00031.g3914, Scf00157.g10898, Scf00326.g15540, Scf00081.g7446, Scf00372.g16473, Scf00897.g22579, Scf00381.g16640, Scf00021.g2946, Scf00698.g20917, Scf00027.g3493, Scf00229.g13233, Scf00480.g18332, Scf00438.g17674, Scf01083.g23629, Scf01419.g24766, Scf00017.g2427, Scf00317.g15351, Scf00578.g19711, Scf00098.g8339, Scf00029.g3640,
Scf00011.g1747, Scf00265.g14151, Scf00283.g14623, Scf01294.g24422, Scf00254.g13884, Scf00089.g7890, Scf00159.g10977, Scf00351.g16063, Scf00280.g14529, Scf00159.g10981, Scf00900.g22599, Scf00051.g5564, Scf00130.g9880, Scf00823.g22029, Scf00185.g11817, Scf01820.g25391, Scf00205.g12506, Scf00400.g17024, ctg21787.g27451, Scf00001.g299, Scf00031.g3911, Scf00509.g18793, Scf00104.g8645, Scf00531.g19083, Scf00011.g1734,
Scf00012.g1876, Scf00003.g629, Scf00112.g9070, Scf00167.g11295, Scf00115.g9212, Scf00028.g3583, Scf00350.g16040, Scf00181.g11708, ctg26371.g27641, Scf00064.g6430, Scf00812.g21956, Scf00012.g1843, Scf00604.g19998, Scf00902.g22606, Scf00393.g16866, Scf00387.g16758, Scf00079.g7264, Scf00689.g20821, Scf00081.g7422, Scf00421.g17387, Scf00793.g21808, Scf01546.g25033, Scf00019.g2738, Scf01513.g24975, Scf01271.g24364,
Scf00049.g5349, Scf00325.g15514, ctg25305.g27608, Scf00197.g12253, Scf00358.g16202, Scf00017.g2450, Scf00092.g8043, Scf00133.g10053, Scf00102.g8547, Scf01301.g24440, Scf00210.g12653, Scf00506.g18753, Scf00185.g11832, Scf00077.g7167, Scf00187.g11890, Scf00244.g13633, Scf00357.g16187, Scf00357.g16186, Scf00393.g16860, Scf00229.g13254, Scf00041.g4715, Scf00039.g4590, Scf00089.g7873, Scf00396.g16941, Scf00044.g5022,
Scf00083.g7532, Scf00157.g10899, Scf00201.g12382, Scf00011.g1803, Scf00149.g10595, Scf01509.g24966, Scf00061.g6238, Scf00103.g8612, Scf00946.g22874, Scf00414.g17255, Scf00315.g15318, Scf00160.g11060, Scf00295.g14889, Scf00038.g4476, Scf00129.g9867, Scf00095.g8217, Scf00251.g13818, Scf00210.g12661, Scf00056.g5881, Scf00823.g22030, Scf00538.g19179, Scf01625.g25148, Scf00028.g3569, Scf00252.g13821, Scf00187.g11887,
Scf00074.g6971, Scf00096.g8235, Scf00846.g22217, Scf00938.g22830, Scf00452.g17913, Scf00236.g13449, Scf00752.g21422, Scf00348.g15992, Scf00028.g3559, Scf00029.g3673, Scf01745.g25303, Scf00644.g20407, Scf00180.g11702, Scf00557.g19426, Scf00960.g22975, Scf00229.g13234, Scf01465.g24878, Scf00169.g11358, Scf00074.g6978, Scf01413.g24750, Scf00241.g13574, ctg14747.g27023, Scf00001.g9, Scf00207.g12595, Scf00102.g8553,
Scf00093.g8107, Scf01564.g25065, Scf00163.g11166, Scf00053.g5648, Scf00669.g20668, Scf00403.g17065, Scf00067.g6609, Scf00452.g17921, Scf00307.g15162, Scf00057.g6002, Scf02898.g26053, Scf00993.g23160, Scf01389.g24683, Scf00033.g4043, Scf00510.g18814, Scf00004.g865, Scf00226.g13160, Scf00089.g7874, Scf00454.g17956, Scf00901.g22602, Scf01233.g24251, Scf00528.g19048, Scf00191.g12008, Scf00800.g21869, Scf00037.g4396,
Scf00293.g14836, Scf00125.g9681, Scf00373.g16490, Scf00038.g4525, Scf00493.g18567, Scf00483.g18395, Scf00630.g20253, Scf00398.g16968, Scf00255.g13909, Scf00341.g15857, Scf00024.g3212, Scf00379.g16615, Scf00072.g6888, Scf00816.g21989, Scf00368.g16401, Scf00184.g11788, Scf00951.g22912, Scf00556.g19416, Scf00161.g11069, Scf00084.g7633, Scf00005.g986, Scf01109.g23752, Scf00020.g2827, Scf00538.g19178, Scf00046.g5167,
Scf00284.g14641, Scf00018.g2573, Scf00825.g22045, Scf00410.g17184, Scf00129.g9835, Scf00033.g4102, Scf00400.g17015, Scf00430.g17525, Scf00846.g22220, Scf00016.g2331, Scf00520.g18961, Scf00082.g7506, Scf00401.g17030, Scf00214.g12785, Scf00183.g11767, Scf00389.g16797, Scf01294.g24421, Scf00201.g12363, Scf00156.g10870, Scf00109.g8891, Scf00500.g18682, Scf00270.g14276, Scf00056.g5909, Scf01333.g24546, Scf00001.g85,
Scf00361.g16276, Scf00212.g12741, Scf00212.g12717, Scf00076.g7133, Scf01009.g23233, Scf00155.g10827, ctg13491.g26931, Scf00001.g217, ctg10416.g26625, Scf00056.g5945, Scf00448.g17846, Scf00007.g1320, Scf00843.g22186, Scf00061.g6237, Scf00394.g16895, Scf00025.g3249, Scf00611.g20070, Scf00274.g14374, Scf02908.g26057, Scf00234.g13408, Scf01783.g25344, Scf00446.g17828, Scf01108.g23745, Scf00157.g10923, Scf01424.g24784,
Scf01037.g23396, Scf00237.g13486, Scf01139.g23896, Scf00124.g9638, Scf00457.g18016, Scf00919.g22722, Scf00121.g9487, Scf00055.g5806, Scf00880.g22449, Scf00452.g17912, Scf00056.g5880, ctg10819.g26677, Scf00185.g11806, Scf00196.g12186, Scf00097.g8323, Scf00024.g3213, Scf00829.g22081, Scf00214.g12786, ctg10770.g26673, Scf00601.g19962, Scf00036.g4344, Scf00030.g3747, Scf00212.g12731, Scf00011.g1796, Scf00915.g22696,
Scf00020.g2766, Scf00865.g22341, Scf00029.g3668, ctg11999.g26788, Scf00006.g1129, Scf00082.g7482, Scf00544.g19282, Scf00097.g8301, Scf00064.g6443, Scf00464.g18103, Scf02740.g25992, Scf01799.g25360, Scf00914.g22690, Scf01398.g24712, Scf00698.g20920, Scf00145.g10449, Scf00157.g10900, Scf00066.g6577, Scf00072.g6907, Scf00861.g22315, Scf00194.g12111, Scf00769.g21589, Scf00066.g6588, Scf00132.g9969, Scf00935.g22811,
Scf00329.g15579, Scf02496.g25887, Scf00188.g11944, Scf00133.g10054, Scf00853.g22275, Scf00094.g8167, Scf00474.g18272, Scf00583.g19757, Scf00093.g8106, Scf00764.g21543, Scf00033.g4078, Scf00080.g7370, Scf00348.g15978, Scf00016.g2332, Scf00504.g18725, Scf00083.g7528, Scf00474.g18265, Scf00054.g5741, Scf00282.g14592, Scf00598.g19916, Scf00648.g20440, Scf00568.g19556, Scf03050.g26110, Scf00146.g10465, Scf00165.g11235,
Scf00072.g6883, Scf00047.g5249, Scf00512.g18854, Scf00084.g7632, Scf00408.g17151, Scf00609.g20056, Scf01403.g24728, Scf00015.g2238, Scf00087.g7745, Scf00844.g22195, Scf00061.g6272, Scf00354.g16123, Scf00138.g10193, Scf00023.g3117, Scf01463.g24872, Scf00011.g1802, Scf01868.g25435, Scf00261.g14044, Scf00178.g11621, ctg13491.g26932, Scf00278.g14473, Scf00576.g19675, Scf00398.g16976, Scf00138.g10194, Scf00241.g13553,
Scf01099.g23714, Scf00161.g11073, Scf01546.g25032, Scf00008.g1388, Scf00493.g18565, Scf00093.g8079, Scf00005.g952, Scf00031.g3860, Scf00204.g12477, Scf00123.g9588, Scf00142.g10361, Scf00042.g4857, Scf00009.g1528, Scf00133.g10022, Scf00518.g18936, Scf00098.g8360, Scf00752.g21424, Scf00149.g10604, Scf00279.g14502, Scf00336.g15740, Scf00162.g11142, Scf00655.g20518, Scf00135.g10117, Scf00112.g9059, Scf00057.g5950,
Scf00863.g22330, Scf00297.g14953, Scf00175.g11548, Scf01114.g23777, Scf00004.g866, Scf00971.g23039, Scf00040.g4683, Scf00235.g13426, Scf00088.g7787, Scf00079.g7316, Scf00219.g12961, Scf00155.g10838, Scf00665.g20619, Scf00120.g9436, Scf00243.g13608, Scf00903.g22618, Scf00317.g15350, Scf00341.g15856, Scf00005.g926, Scf00020.g2767, Scf00242.g13580, Scf00360.g16254, Scf00345.g15919, Scf00324.g15497, Scf00076.g7126,
Scf00297.g14935, Scf00097.g8313, Scf00058.g6058, Scf00503.g18705, Scf00051.g5517, Scf00616.g20110, Scf00315.g15307, Scf00192.g12059, ctg59745.g28447, Scf00018.g2536, Scf00264.g14122, Scf00026.g3419, Scf00200.g12326, Scf00043.g4881, Scf00164.g11208, Scf01159.g23995, Scf00252.g13837, Scf00590.g19841, Scf00911.g22666, Scf00010.g1605, Scf00110.g8950, Scf00001.g292, Scf00207.g12569, Scf00058.g6044, Scf00001.g385,
Scf00033.g4034, Scf00057.g5966, Scf00147.g10520, Scf00488.g18496, Scf00326.g15547, Scf00013.g2002, Scf00139.g10242, Scf00850.g22247, Scf00285.g14651, ctg42114.g28133, Scf00100.g8444, Scf00824.g22038, Scf00199.g12319, Scf00001.g281, Scf00951.g22906, Scf00358.g16205, Scf00194.g12113, Scf00640.g20350, Scf00288.g14724, Scf00340.g15816, Scf00225.g13127, Scf00252.g13828, Scf00010.g1601, Scf00548.g19322, Scf00003.g701,
Scf00123.g9574, Scf00792.g21800, Scf00846.g22210, Scf00236.g13445, Scf00015.g2240, Scf00026.g3411, Scf00181.g11706, Scf00024.g3204, Scf00041.g4714, Scf00843.g22187, Scf00087.g7775, Scf00167.g11315, Scf00187.g11905, Scf00252.g13824, Scf00295.g14890, Scf00217.g12906, Scf00005.g1049, Scf00160.g11058, Scf00012.g1828, Scf00026.g3368, Scf00034.g4163, Scf00052.g5617, Scf00400.g17011, Scf00986.g23127, Scf00337.g15763,
Scf00731.g21239, Scf00121.g9503, Scf00073.g6953, Scf00861.g22316, Scf00005.g1012, Scf00241.g13557, Scf00160.g11059, Scf00036.g4363, Scf00175.g11543, Scf00575.g19660, Scf00056.g5934, Scf00184.g11769, Scf02162.g25695, Scf00078.g7203, Scf00199.g12324, Scf00089.g7854, Scf00215.g12841, Scf00019.g2663, Scf00248.g13734, Scf00080.g7356, Scf00211.g12705, Scf00217.g12886, Scf01331.g24543, Scf00094.g8141, Scf00023.g3109,
Scf00450.g17885, Scf00745.g21371, Scf00126.g9723, Scf00446.g17819, Scf00028.g3625, Scf01032.g23366, Scf00001.g55, Scf00013.g1970, Scf00009.g1583, Scf00081.g7420, Scf00134.g10071, Scf00033.g4087, Scf00021.g2895, Scf00001.g306, Scf00217.g12900, Scf00030.g3765, Scf00394.g16899, Scf00069.g6723, Scf01159.g23994, Scf00151.g10707, Scf00018.g2552, Scf00012.g1862, Scf00157.g10914, Scf00301.g15031, Scf00284.g14629,
Scf00005.g991, Scf00138.g10211, Scf00090.g7924, Scf00634.g20298, Scf00036.g4288, Scf00543.g19251, Scf00156.g10846, Scf00118.g9386, Scf00200.g12325, Scf00327.g15553, Scf00708.g21021, Scf00215.g12840, Scf00274.g14375, Scf00382.g16665, Scf00319.g15387, Scf00104.g8644, Scf00146.g10475, Scf01203.g24150, Scf00180.g11680, Scf00048.g5293, Scf00603.g19980, Scf00021.g2905, Scf01034.g23377, Scf00054.g5746, Scf00544.g19277,
Scf00045.g5051, Scf00494.g18600, Scf00513.g18864, Scf00826.g22058, Scf00133.g10023, Scf00098.g8365, Scf01420.g24768, Scf00011.g1795, Scf01165.g24014, Scf00270.g14280, Scf00019.g2672, Scf00315.g15306, Scf00644.g20404, Scf00127.g9760, Scf00204.g12473, Scf00051.g5522, Scf01060.g23517, Scf00510.g18816, Scf00330.g15615, Scf00147.g10527, Scf00138.g10207, Scf00035.g4218, Scf00269.g14258, Scf00696.g20903, ctg56929.g28413,
Scf00087.g7776, Scf01266.g24354, Scf00264.g14106, Scf00033.g4082, Scf00051.g5550, Scf00126.g9729, Scf00755.g21455, Scf00276.g14433, Scf01811.g25375, Scf00621.g20163, Scf00026.g3410, Scf00077.g7158, Scf00012.g1829, Scf00303.g15068, Scf00227.g13188, Scf00049.g5369, Scf00441.g17731, Scf00782.g21711
